L-tyrosine biosynthesis in Paenibacillus psychroresistens

Class: Amino-acid biosynthesis. Proteins placed by automatic annotation (unreviewed entries).

Sub-pathway: (4-hydroxyphenyl)pyruvate from prephenate (NAD(+) route)
Step 1 of 1: prephenate dehydrogenase (EC 1.3.1.12). Genes: EHS13_19215 (A0A6B8RKP1)
  prephenate + NAD(+) = 3-(4-hydroxyphenyl)pyruvate + CO2 + NADH [RHEA:13869]
